A KEGG organism pathway
Organism: Candidatus Jettenia sp. (Prokaryotes > Bacteria > Planctomycetota > Jettenia)
Derived from the reference map by orthology, which does not show that the pathway is active here.
Only part of this genome's gene assignments is listed here.

Interactions and regulation (reference wiring, genes placed by orthology)
* Orthophosphate is linked to the complex of pstB + pstA (relation type not given).
* Alkanesulfonate is linked to L3J17_03815 [ssuB] (relation type not given).
* Thiamine is linked to L3J17_10315 [thiQ] (relation type not given).
* Fe3+ is linked to the complex of L3J17_05530 [afuB] + L3J17_10305 [afuA] (relation type not given).
* Molybdate is linked to the complex of L3J17_11145 [modC] + modB + modA (relation type not given).
* Lipopolysaccharide is linked to lptB (relation type not given).
* Betaine/Choline/L-Proline is linked to the complex of L3J17_12835 [opuA] + L3J17_12830 [opuC] (relation type not given).
* Phospholipid is linked to the complex of L3J17_04990 [mlaF] + L3J17_04985 [mlaE] (relation type not given).
* Zinc cation is linked to L3J17_04180 [znuC] (relation type not given).
* Cobalt ion is linked to L3J17_00775 [cbiO]/L3J17_05645 [cbiO] (relation type not given).
* Nickel is linked to L3J17_00775 [cbiO]/L3J17_05645 [cbiO] (relation type not given).

Genes
* L3J17_00775: energy-coupling factor ABC transporter ATP-binding protein [K02006]
* L3J17_05645: ATP-binding cassette domain-containing protein [K02006]
* L3J17_05530: iron ABC transporter permease [K02011]
* L3J17_10305: extracellular solute-binding protein [K02012]
* L3J17_11145: ATP-binding cassette domain-containing protein [K02017; EC 7.3.2.5]
* modB (L3J17_11140): molybdate transport system permease protein [K02018]
* modA (L3J17_11125): molybdate transport system substrate-binding protein [K02020]
* pstB (L3J17_09540): phosphate ABC transporter ATP-binding protein PstB [K02036; EC 7.3.2.1]
* pstB (L3J17_11150): phosphate ABC transporter ATP-binding protein PstB [K02036; EC 7.3.2.1]
* pstA (L3J17_09545): phosphate transport system permease protein [K02038]
* L3J17_10315: ABC transporter ATP-binding protein [K02062; EC 7.6.2.15]
* L3J17_04990: ABC transporter ATP-binding protein [K02065]
* L3J17_04985: ABC transporter permease [K02066]
* L3J17_12830: ABC transporter permease subunit [K05845]
* L3J17_12835: ATP-binding cassette domain-containing protein [K05847; EC 7.6.2.9]
* lptB (L3J17_05050): LPS export ABC transporter ATP-binding protein [K06861; EC 7.5.2.5]
* L3J17_04180: metal ABC transporter ATP-binding protein [K09817; EC 7.2.2.20]
* L3J17_06755: ABC transporter ATP-binding protein/permease [K11085; EC 7.5.2.6]
* L3J17_14125: ABC transporter ATP-binding protein/permease [K11085; EC 7.5.2.6]
* L3J17_03815: ABC transporter ATP-binding protein [K15555; EC 7.6.2.14]

This pathway is ABC transporters - Candidatus Jettenia sp..
KEGG pathway jet02010
Class: Environmental Information Processing > Membrane transport
